Purine biosynthesis in Acidimicrobium ferrooxidans DSM 10331

Genome GCF_000023265.1 (Actinomycetota); 16 of 20 orthologous groups present.

- PurF, Glutamine phosphoribosylpyrophosphate amidotransferase (COG0034; EC 2.4.2.14): AFER_RS10060 (WP_015799322.1, 478 aa)
  5-phospho-beta-D-ribosylamine + L-glutamate + diphosphate = 5-phospho-alpha-D-ribose 1-diphosphate + L-glutamine + H2O
- PurD, Phosphoribosylamine-glycine ligase (COG0151; EC 6.3.4.13): AFER_RS10135 (WP_015799337.1, 408 aa)
  5-phospho-beta-D-ribosylamine + glycine + ATP = N(1)-(5-phospho-beta-D-ribosyl)glycinamide + ADP + phosphate + H(+)
- PurN, Folate-dependent phosphoribosylglycinamide formyltransferase (COG0299; EC 2.1.2.2): AFER_RS01655 (WP_015797790.1, 212 aa)
  N(1)-(5-phospho-beta-D-ribosyl)glycinamide + (6R)-10-formyltetrahydrofolate = N(2)-formyl-N(1)-(5-phospho-beta-D-ribosyl)glycinamide + (6S)-5,6,7,8-tetrahydrofolate + H(+)
- PurL1, Phosphoribosylformylglycinamidine (FGAM) synthase, synthetase domain (COG0046; EC 6.3.5.3): AFER_RS10110 (WP_015799332.1, 734 aa)
  N(2)-formyl-N(1)-(5-phospho-beta-D-ribosyl)glycinamide + L-glutamine + ATP + H2O = 2-formamido-N(1)-(5-O-phospho-beta-D-ribosyl)acetamidine + L-glutamate + ADP + phosphate + H(+)
- PurL2, Phosphoribosylformylglycinamidine (FGAM) synthase, glutamine amidotransferase domain (COG0047; EC 6.3.5.3): AFER_RS10115 (WP_015799333.1, 217 aa)
  N(2)-formyl-N(1)-(5-phospho-beta-D-ribosyl)glycinamide + L-glutamine + ATP + H2O = 2-formamido-N(1)-(5-O-phospho-beta-D-ribosyl)acetamidine + L-glutamate + ADP + phosphate + H(+)
- PurS, Phosphoribosylformylglycinamidine (FGAM) synthase, PurS subunit (COG1828; EC 6.3.5.3): AFER_RS10120 (WP_015799334.1, 89 aa)
  N(2)-formyl-N(1)-(5-phospho-beta-D-ribosyl)glycinamide + L-glutamine + ATP + H2O = 2-formamido-N(1)-(5-O-phospho-beta-D-ribosyl)acetamidine + L-glutamate + ADP + phosphate + H(+)
- PurM, Phosphoribosylaminoimidazole (AIR) synthetase (COG0150; EC 6.3.3.1): AFER_RS10065 (WP_041661837.1, 353 aa)
  2-formamido-N(1)-(5-O-phospho-beta-D-ribosyl)acetamidine + ATP = 5-amino-1-(5-phospho-beta-D-ribosyl)imidazole + ADP + phosphate + H(+)
- PurK, Phosphoribosylaminoimidazole carboxylase (NCAIR synthetase) (COG0026; EC 6.3.4.18): AFER_RS07625 (WP_015798880.1, 363 aa)
  5-amino-1-(5-phospho-beta-D-ribosyl)imidazole + hydrogencarbonate + ATP = 5-carboxyamino-1-(5-phospho-D-ribosyl)imidazole + ADP + phosphate + 2 H(+)
- PurE, Phosphoribosylcarboxyaminoimidazole (NCAIR) mutase (COG0041; EC 5.4.99.18): AFER_RS07630 (WP_280956810.1, 155 aa)
  5-carboxyamino-1-(5-phospho-D-ribosyl)imidazole + H(+) = 5-amino-1-(5-phospho-D-ribosyl)imidazole-4-carboxylate
- PurC, Phosphoribosylaminoimidazole-succinocarboxamide (SAICAR) synthase (COG0152; EC 6.3.2.6): AFER_RS10125 (WP_015799335.1, 292 aa)
  5-amino-1-(5-phospho-D-ribosyl)imidazole-4-carboxylate + L-aspartate + ATP = (2S)-2-[5-amino-1-(5-phospho-beta-D-ribosyl)imidazole-4-carboxamido]succinate + ADP + phosphate + 2 H(+)
- PurB, Adenylosuccinate lyase (COG0015; EC 4.3.2.2): AFER_RS10130 (WP_015799336.1, 434 aa)
  (1) N(6)-(1,2-dicarboxyethyl)-AMP = fumarate + AMP. (2) (2S)-2-[5-amino-1-(5-phospho-beta-D-ribosyl)imidazole-4-carboxamido]succinate = 5-amino-1-(5-phospho-beta-D-ribosyl)imidazole-4-carboxamide + fumarate
- PurH, Phosphoribosylaminoimidazolecarboxamide formyltransferase (AICAR transformylase) (COG0138; EC 2.1.2.3): AFER_RS01660 (WP_015797791.1, 497 aa)
  (6R)-10-formyltetrahydrofolate + 5-amino-1-(5-phospho-beta-D-ribosyl)imidazole-4-carboxamide = 5-formamido-1-(5-phospho-D-ribosyl)imidazole-4-carboxamide + (6S)-5,6,7,8-tetrahydrofolate
- PurA, Adenylosuccinate synthase (COG0104; EC 6.3.4.4): AFER_RS10140 (WP_015799338.1, 425 aa)
  IMP + L-aspartate + GTP = N(6)-(1,2-dicarboxyethyl)-AMP + GDP + phosphate + 2 H(+)
- GuaB, IMP dehydrogenase/GMP reductase (COG0516; EC 1.1.1.205): AFER_RS02360 (WP_015797926.1, 387 aa)
  IMP + NAD(+) + H2O = XMP + NADH + H(+)
- GuaA1, GMP synthase, glutamine amidotransferase domain (COG0518; EC 6.3.5.2): AFER_RS02365 (WP_015797927.1, 517 aa)
  XMP + L-glutamine + ATP + H2O = GMP + L-glutamate + AMP + diphosphate + 2 H(+)
- GuaA2, GMP synthase, PP-ATPase domain/subunit (COG0519; EC 6.3.5.2): AFER_RS02365 (WP_015797927.1, 517 aa)
  XMP + L-glutamine + ATP + H2O = GMP + L-glutamate + AMP + diphosphate + 2 H(+)
Not found in this genome: PurT (COG0027), PurU (COG0788), PurP (COG1759), PurO (COG3363)
